AGORA2 Streptococcus danieliae NM51 B2 22: Fatty acid oxidation
Organism: Streptococcus danieliae NM51 B2 22
6 reactions and 1 gene.

reaction | equation | compartment | EC | gene rule | PMID
acetyl-CoA C-acyltransferase (butanoyl-CoA) (r) | Acetyl-CoA + Butanoyl-CoA <-> 3-Oxohexanoyl-CoA + CoA | cytosol | 2.3.1.16 | Streptococcus_danieliae_NM51_B2_22.RAST.CDS.976 or Streptococcus_danieliae_NM51_B2_22.RAST.CDS.976 | -
acetyl-CoA C-acyltransferase (hexanoyl-CoA) (r) | Acetyl-CoA + Hexanoyl-CoA (n-C6:0CoA) <-> 3-Oxooctanoyl-CoA + CoA | cytosol | 2.3.1.16 | Streptococcus_danieliae_NM51_B2_22.RAST.CDS.976 | -
acetyl-CoA C-acyltransferase (octanoyl-CoA) (r) | Acetyl-CoA + Octanoyl-CoA (n-C8:0CoA) <-> 3-Oxodecanoyl-CoA + CoA | cytosol | 2.3.1.16 | Streptococcus_danieliae_NM51_B2_22.RAST.CDS.976 | -
acetyl-CoA C-acyltransferase (decanoyl-CoA) (r) | Acetyl-CoA + Decanoyl-CoA (n-C10:0CoA) <-> 3-Oxododecanoyl-CoA + CoA | cytosol | 2.3.1.16 | Streptococcus_danieliae_NM51_B2_22.RAST.CDS.976 | -
acetyl-CoA C-acyltransferase (dodecanoyl-CoA) (r) | Acetyl-CoA + Dodecanoyl-CoA (n-C12:0CoA) <-> 3-Oxotetradecanoyl-CoA + CoA | cytosol | 2.3.1.16 | Streptococcus_danieliae_NM51_B2_22.RAST.CDS.976 | -
acetyl-CoA C-acyltransferase (tetradecanoyl-CoA) (r) | Acetyl-CoA + Tetradecanoyl-CoA (n-C14:0CoA) <-> 3-oxopalmitoyl-CoA(4-) + CoA | cytosol | 2.3.1.16 | Streptococcus_danieliae_NM51_B2_22.RAST.CDS.976 | -